Bacteriochlorophyll biosynthesis (light-independent) in Aurantiacibacter marinus

Class: Porphyrin-containing compound metabolism. Proteins placed by automatic annotation (unreviewed entries).

Member: ferredoxin:protochlorophyllide reductase (ATP-dependent) (EC 1.3.7.7). Genes: chlL (AAV99_12205, A0A0H0XKJ3), bchN (AAV99_12190, A0A0H0XLH7), bchB (AAV99_12195, A0A0H0XLN5)
  chlorophyllide a + oxidized 2[4Fe-4S]-[ferredoxin] + 2 ADP + 2 phosphate = protochlorophyllide a + reduced 2[4Fe-4S]-[ferredoxin] + 2 ATP + 2 H2O [RHEA:28202]
Member: magnesium-protoporphyrin IX monomethyl ester (oxidative) cyclase (EC 1.14.13.81). Genes: acsF (AAV99_12240, A0A0H0XLI3)
  Mg-protoporphyrin IX 13-monomethyl ester + 3 NADPH + 3 O2 + 2 H(+) = 3,8-divinyl protochlorophyllide a + 3 NADP(+) + 5 H2O [RHEA:33235]
